Methylerythritol phosphate pathway

Organism: Saccharum spontaneum
Source: Plant Reactome R-SSP-1119464; GO: isopentenyl diphosphate biosynthetic process, methylerythritol phosphate pathway (GO:0019288)

Inferred computationally, by protein orthology, from the curated rice pathway; names of forms and residue numbers follow that pathway's proteins.

Parent pathway: Cofactor biosyntheses

Steps, following the curated links (steps without a link are placed after those that make their inputs):

Step 1. 1-hydroxy-2-methyl-2-(E)-butenyl 4-diphosphate+H2O+a protein disulfide->2-C-methyl-D-erythritol-2,4-cyclodiphosphate+a protein dithiol
Inputs: 2-C-methyl-D-erythritol-2,4-cyclodiphosphate + a protein dithiol
Outputs: 1-hydroxy-2-methyl-2-(E)-butenyl 4-diphosphate + a protein disulfide + H2O
Location: plastid stroma
Enzyme or catalyst: Sspon.04G0008730-1A, oxidoreductase activity, acting on CH or CH2 groups, disulfide as acceptor (EC 1.17.4)
Where:
  2-C-methyl-D-erythritol-2,4-cyclodiphosphate = 2-C-methyl-D-erythritol 2,4-cyclic diphosphate
  a protein dithiol = protein dithiol
  1-hydroxy-2-methyl-2-(E)-butenyl 4-diphosphate = (2E)-4-hydroxy-3-methylbut-2-en-1-yl diphosphate
  a protein disulfide = protein disulfide

Step 2. 1-hydroxy-2-methyl-2-(E)-butenyl 4-diphosphate+NAD(P)H+H+->delta3-isopentenyl-PP+NAD(P)++H2O
Inputs: 1-hydroxy-2-methyl-2-(E)-butenyl 4-diphosphate + NAD(P)H + H+
Outputs: IPPP + H2O + NAD(P)+
Location: plastid stroma
Enzyme or catalyst: Homologues of 4-hydroxy-3-methylbut-2-enyl diphosphate reductase (LOC_OS03G52170.1), 4-hydroxy-3-methylbut-2-enyl diphosphate reductase activity (EC 1.17.7.4)
Where:
  NAD(P)H = any of NADH, NADPH
  IPPP = isopentenyl diphosphate(3-)
  NAD(P)+ = any of NAD+, NADP+
  Homologues of 4-hydroxy-3-methylbut-2-enyl diphosphate reductase (LOC_OS03G52170.1) = any of Sspon.01G0046630-1B, Sspon.01G0046630-2D
Leads to: step 3
Leads on, in another pathway, to: isopentenyl-diphosphate delta-isomerase (in Mevalonate pathway)

Step 3. Isopentenyl-diphosphate delta-isomerase
Inputs: IPPP
Outputs: DMAPP
Location: plastid stroma
Where:
  DMAPP = prenyl diphosphate

Step 4. 1-hydroxy-2-methyl-2-(E)-butenyl 4-diphosphate+NAD(P)H+H+->dimethylallyl-PP+NAD(P)++H2O
Inputs: 1-hydroxy-2-methyl-2-(E)-butenyl 4-diphosphate + NAD(P)H + H+
Outputs: DMAPP + NAD(P)+ + H2O
Location: plastid stroma
Enzyme or catalyst: Homologues of 4-hydroxy-3-methylbut-2-enyl diphosphate reductase (LOC_OS03G52170.1), 4-hydroxy-3-methylbut-2-enyl diphosphate reductase activity (EC 1.17.7.4)

Step 5. 1-deoxy-D-xylulose-5-phosphate synthase
Inputs: GA3P + PYR
Outputs: 1-deoxy-D-xylulose 5-phosphate + CO2
Location: plastid stroma
Enzyme or catalyst: 1-deoxy-D-xylulose-5-phosphate synthase, 1-deoxy-D-xylulose-5-phosphate synthase activity (EC 2.2.1.7)
Where:
  GA3P = D-glyceraldehyde 3-phosphate(2-)
  PYR = pyruvate
  1-deoxy-D-xylulose-5-phosphate synthase = any of Sspon.08G0015440-1A, Homologues of transketolase (LOC_OS07G09190.1)
  Homologues of transketolase (LOC_OS07G09190.1) = any of Sspon.02G0023070-2B, Sspon.02G0023070-1A

Step 6. 2-C-methyl-D-erythritol-4-phosphate+NADP+->1-deoxy-D-xylulose 5-phosphate+NADPH
Inputs: 1-deoxy-D-xylulose 5-phosphate + NADPH
Outputs: 2-C-methyl-D-erythritol-4-phosphate + NADP+
Location: plastid stroma
Enzyme or catalyst: Homologues of 1-deoxy-D-xylulose 5-phosphate reductoisomerase (LOC_OS01G01710.1), 1-deoxy-D-xylulose-5-phosphate reductoisomerase activity (EC 1.1.1.267)
Where:
  2-C-methyl-D-erythritol-4-phosphate = 2-C-methyl-D-erythritol 4-(dihydrogen phosphate)
  Homologues of 1-deoxy-D-xylulose 5-phosphate reductoisomerase (LOC_OS01G01710.1) = any of Sspon.03G0018420-2C, Sspon.03G0018420-3D
Follows, from another pathway: 1-deoxy-D-xylulose-5-phosphate synthase (in Pyridoxal 5'-phosphate biosynthesis)

Members (8): Sspon.01G0046630-1B, Sspon.01G0046630-2D, Sspon.02G0023070-1A, Sspon.02G0023070-2B, Sspon.03G0018420-2C, Sspon.03G0018420-3D, Sspon.04G0008730-1A, Sspon.08G0015440-1A